Pathway: Inositol phosphate metabolism - Candidatus Xiphinematobacter sp. Idaho Grape
KEGG pathway xii00562
Organism: Candidatus Xiphinematobacter sp. Idaho Grape (Prokaryotes > Bacteria > Verrucomicrobiota > Xiphinematobacter)
Derived from the reference map by orthology, which does not show that the pathway is active here.
Class: Metabolism > Carbohydrate metabolism

Reactions
  1D-myo-Inositol 3-phosphate => myo-Inositol. 1D-myo-Inositol 3-phosphate + H2O <=> myo-Inositol + Orthophosphate (R01187, EC 3.1.3.25). Catalysed by myo-inositol-1(or 4)-monophosphatase: suhB (AMD24_00561).
  Inositol 1-phosphate => myo-Inositol. Inositol 1-phosphate + H2O <=> myo-Inositol + Orthophosphate (R01185, EC 3.1.3.25). Catalysed by myo-inositol-1(or 4)-monophosphatase: suhB.
  Glycerone phosphate => D-Glyceraldehyde 3-phosphate. D-Glyceraldehyde 3-phosphate <=> Glycerone phosphate (R01015, EC 5.3.1.1). Catalysed by triosephosphate isomerase (TIM): tpiA (AMD24_00755).
  myo-Inositol 4-phosphate => myo-Inositol. myo-Inositol 4-phosphate + H2O <=> myo-Inositol + Orthophosphate (R01186, EC 3.1.3.25). Catalysed by myo-inositol-1(or 4)-monophosphatase: suhB.
